L-isoleucine biosynthesis in Hahella chejuensis KCTC 2396

Class: Amino-acid biosynthesis. Proteins placed by automatic annotation (unreviewed entries).

Sub-pathway: 2-oxobutanoate from L-threonine
Step 1 of 1: threonine ammonia-lyase (EC 4.3.1.19). Genes: ilvA (HCH_01063, Q2SN30)
  L-threonine = 2-oxobutanoate + NH4(+) [RHEA:22108]

Sub-pathway: L-isoleucine from 2-oxobutanoate
Step 1 of 4: acetolactate synthase (EC 2.2.1.6). Genes: ilvB2 (HCH_06858, Q2S798), ilvB1 (HCH_05916, Q2S9V7), ilvN (HCH_05915, Q2S9V8)
  2 pyruvate + H(+) = (2S)-2-acetolactate + CO2 [RHEA:25249]
Step 4 of 4: branched-chain-amino-acid transaminase (EC 2.6.1.42). Genes: ilvE2 (HCH_06836, Q2S7B7), ilvE1 (HCH_01045, Q2SN47)
  L-leucine + 2-oxoglutarate = 4-methyl-2-oxopentanoate + L-glutamate [RHEA:18321]
  L-valine + 2-oxoglutarate = 3-methyl-2-oxobutanoate + L-glutamate [RHEA:24813]
  L-isoleucine + 2-oxoglutarate = (S)-3-methyl-2-oxopentanoate + L-glutamate [RHEA:24801]
